Butanoate metabolism in Planococcus salinus

Class: Lipid metabolism. Proteins placed by automatic annotation (unreviewed entries).

Other members. Genes: EEX84_14720 (A0A3M8P3V8), EEX84_05235 (A0A3M8P8V6)
